Cell Envelope Biosynthesis in Deinococcus apachensis DSM 19763
Subsystem of EMBL GEMs Deinococcus apachensis DSM 19763, a genome-scale metabolic model of Deinococcus apachensis DSM 19763. It holds 117 reactions and 45 genes.
The model file names no subsystems; reactions are grouped by the subsystem or pathway that their identifiers have in BiGG, VMH, KEGG or MetaCyc, so a group may be only a fragment of its pathway.

- Acetoacetyl-ACP + H+ + NADPH <=> (3R)-3-Hydroxyacyl-[acyl-carrier protein] + NADP+ in the cytosol. 3-oxoacyl-[acyl-carrier-protein] reductase (n-C4:0) (EC 1.1.1.100), encoded by WP_019586057.1 or WP_019586169.1 or WP_019586607.1 or WP_019587857.1 or WP_026332503.1 or WP_026332584.1.
- (3R)-3-Hydroxyacyl-[acyl-carrier protein] => But-2-enoyl-[acyl-carrier protein] + H2O in the cytosol. 3-hydroxyacyl-[acyl-carrier-protein] dehydratase (n-C4:0) (EC 4.2.1.58), encoded by WP_019585619.1.
- But-2-enoyl-[acyl-carrier protein] + H+ + NADH => Butyryl-ACP (n-C4:0ACP) + NAD+ in the cytosol. Enoyl-[acyl-carrier-protein] reductase (NADH) (n-C4:0) (EC 2.3.1.-), encoded by WP_019587450.1.
- Butyryl-ACP (n-C4:0ACP) + H+ + Malonyl-[acyl-carrier protein] => 3-Oxohexanoyl-[acyl-carrier protein] + Acyl carrier protein + CO2 in the cytosol. 3-oxoacyl-[acyl-carrier-protein] synthase (n-C6:0) (EC 2.3.1.86), encoded by WP_019586237.1 or WP_019586729.1 or WP_019587524.1 or WP_019587528.1.
- 3-Oxohexanoyl-[acyl-carrier protein] + H+ + NADPH <=> (R)-3-Hydroxyhexanoyl-[acyl-carrier protein] + NADP+ in the cytosol. 3-oxoacyl-[acyl-carrier-protein] reductase (n-C6:0) (EC 2.3.1.86), encoded by WP_019586057.1 or WP_019586169.1 or WP_019586607.1 or WP_019587857.1 or WP_026332503.1 or WP_026332584.1.
- (R)-3-Hydroxyhexanoyl-[acyl-carrier protein] => H2O + Trans-Hex-2-enoyl-[acyl-carrier protein] in the cytosol. 3-hydroxyacyl-[acyl-carrier-protein] dehydratase (n-C6:0) (EC 4.2.1.59), encoded by WP_019585619.1.
- H+ + NADH + Trans-Hex-2-enoyl-[acyl-carrier protein] => Hexanoyl-ACP (n-C6:0ACP) + NAD+ in the cytosol. Enoyl-[acyl-carrier-protein] reductase (NADH) (n-C6:0) (EC 2.3.1.-), encoded by WP_019587450.1.
- H+ + Hexanoyl-ACP (n-C6:0ACP) + Malonyl-[acyl-carrier protein] => 3-Oxooctanoyl-[acyl-carrier protein] + Acyl carrier protein + CO2 in the cytosol. 3-oxoacyl-[acyl-carrier-protein] synthase (n-C8:0) (EC 2.3.1.86), encoded by WP_019586237.1 or WP_019586729.1 or WP_019587524.1 or WP_019587528.1.
- 3-Oxooctanoyl-[acyl-carrier protein] + H+ + NADPH <=> (R)-3-Hydroxyoctanoyl-[acyl-carrier protein] + NADP+ in the cytosol. 3-oxoacyl-[acyl-carrier-protein] reductase (n-C8:0) (EC 2.3.1.86), encoded by WP_019586057.1 or WP_019586169.1 or WP_019586607.1 or WP_019587857.1 or WP_026332503.1 or WP_026332584.1.
- (R)-3-Hydroxyoctanoyl-[acyl-carrier protein] => H2O + Trans-Oct-2-enoyl-[acyl-carrier protein] in the cytosol. 3-hydroxyacyl-[acyl-carrier-protein] dehydratase (n-C8:0) (EC 4.2.1.59), encoded by WP_019585619.1.
- H+ + NADH + Trans-Oct-2-enoyl-[acyl-carrier protein] => NAD+ + Octanoyl-ACP (n-C8:0ACP) in the cytosol. Enoyl-[acyl-carrier-protein] reductase (NADH) (n-C8:0) (EC 2.3.1.-), encoded by WP_019587450.1.
- H+ + Malonyl-[acyl-carrier protein] + Octanoyl-ACP (n-C8:0ACP) => 3-Oxodecanoyl-[acyl-carrier protein] + Acyl carrier protein + CO2 in the cytosol. 3-oxoacyl-[acyl-carrier-protein] synthase (n-C10:0) (EC 2.3.1.86), encoded by WP_019586237.1 or WP_019586729.1 or WP_019587524.1 or WP_019587528.1.
- 3-Oxodecanoyl-[acyl-carrier protein] + H+ + NADPH <=> (R)-3-Hydroxydecanoyl-[acyl-carrier protein] + NADP+ in the cytosol. 3-oxoacyl-[acyl-carrier-protein] reductase (n-C10:0) (EC 2.3.1.86), encoded by WP_019586057.1 or WP_019586169.1 or WP_019586607.1 or WP_019587857.1 or WP_026332503.1 or WP_026332584.1.
- (R)-3-Hydroxydecanoyl-[acyl-carrier protein] => H2O + Trans-Dec-2-enoyl-[acyl-carrier protein] in the cytosol. 3-hydroxyacyl-[acyl-carrier-protein] dehydratase (n-C10:0) (EC 4.2.1.59), encoded by WP_019585619.1.
- H+ + NADH + Trans-Dec-2-enoyl-[acyl-carrier protein] => Decanoyl-ACP (n-C10:0ACP) + NAD+ in the cytosol. Enoyl-[acyl-carrier-protein] reductase (NADH) (n-C10:0) (EC 2.3.1.-), encoded by WP_019587450.1.
- Decanoyl-ACP (n-C10:0ACP) + H+ + Malonyl-[acyl-carrier protein] => 3-Oxododecanoyl-[acyl-carrier protein] + Acyl carrier protein + CO2 in the cytosol. 3-oxoacyl-[acyl-carrier-protein] synthase (n-C12:0) (EC 2.3.1.86), encoded by WP_019586237.1 or WP_019586729.1 or WP_019587524.1 or WP_019587528.1.
- 3-Oxododecanoyl-[acyl-carrier protein] + H+ + NADPH <=> (R)-3-Hydroxydodecanoyl-[acyl-carrier protein] + NADP+ in the cytosol. 3-oxoacyl-[acyl-carrier-protein] reductase (n-C12:0) (EC 2.3.1.86), encoded by WP_019586057.1 or WP_019586169.1 or WP_019586607.1 or WP_019587857.1 or WP_026332503.1 or WP_026332584.1.
- (R)-3-Hydroxydodecanoyl-[acyl-carrier protein] => H2O + Trans-Dodec-2-enoyl-[acyl-carrier protein] in the cytosol. 3-hydroxyacyl-[acyl-carrier-protein] dehydratase (n-C12:0) (EC 4.2.1.59), encoded by WP_019585619.1.
- H+ + NADH + Trans-Dodec-2-enoyl-[acyl-carrier protein] => Dodecanoyl-ACP (n-C12:0ACP) + NAD+ in the cytosol. Enoyl-[acyl-carrier-protein] reductase (NADH) (n-C12:0) (EC 2.3.1.-), encoded by WP_019587450.1.
- Dodecanoyl-ACP (n-C12:0ACP) + H+ + Malonyl-[acyl-carrier protein] => 3-Oxotetradecanoyl-[acyl-carrier protein] + Acyl carrier protein + CO2 in the cytosol. 3-oxoacyl-[acyl-carrier-protein] synthase (n-C14:0) (EC 2.3.1.86), encoded by WP_019586237.1 or WP_019586729.1 or WP_019587524.1 or WP_019587528.1.
- 3-Oxotetradecanoyl-[acyl-carrier protein] + H+ + NADPH <=> (R)-3-Hydroxytetradecanoyl-[acyl-carrier protein] + NADP+ in the cytosol. 3-oxoacyl-[acyl-carrier-protein] reductase (n-C14:0) (EC 2.3.1.86), encoded by WP_019586057.1 or WP_019586169.1 or WP_019586607.1 or WP_019587857.1 or WP_026332503.1 or WP_026332584.1.
- (R)-3-Hydroxytetradecanoyl-[acyl-carrier protein] => H2O + Trans-Tetradec-2-enoyl-[acyl-carrier protein] in the cytosol. 3-hydroxyacyl-[acyl-carrier-protein] dehydratase (n-C14:0) (EC 4.2.1.59), encoded by WP_019585619.1.
- H+ + NADH + Trans-Tetradec-2-enoyl-[acyl-carrier protein] => Myristoyl-ACP (n-C14:0ACP) + NAD+ in the cytosol. Enoyl-[acyl-carrier-protein] reductase (NADH) (n-C14:0) (EC 2.3.1.-), encoded by WP_019587450.1.
- H+ + Malonyl-[acyl-carrier protein] + Myristoyl-ACP (n-C14:0ACP) => 3-Oxohexadecanoyl-[acyl-carrier protein] + Acyl carrier protein + CO2 in the cytosol. 3-oxoacyl-[acyl-carrier-protein] synthase (n-C16:0) (EC 2.3.1.86), encoded by WP_019586237.1 or WP_019586729.1 or WP_019587524.1 or WP_019587528.1.
- 3-Oxohexadecanoyl-[acyl-carrier protein] + H+ + NADPH <=> R-3-hydroxypalmitoyl-[acyl-carrier protein] + NADP+ in the cytosol. 3-oxoacyl-[acyl-carrier-protein] reductase (n-C16:0) (EC 2.3.1.86), encoded by WP_019586057.1 or WP_019586169.1 or WP_019586607.1 or WP_019587857.1 or WP_026332503.1 or WP_026332584.1.
- R-3-hydroxypalmitoyl-[acyl-carrier protein] => H2O + Trans-Hexadec-2-enoyl-[acyl-carrier protein] in the cytosol. 3-hydroxyacyl-[acyl-carrier-protein] dehydratase (n-C16:0) (EC 4.2.1.59), encoded by WP_019585619.1.
- H+ + NADH + Trans-Hexadec-2-enoyl-[acyl-carrier protein] => NAD+ + Palmitoyl-ACP (n-C16:0ACP) in the cytosol. Enoyl-[acyl-carrier-protein] reductase (NADH) (n-C16:0) (EC 1.3.1.9), encoded by WP_019587450.1.
- H+ + Malonyl-[acyl-carrier protein] + Palmitoyl-ACP (n-C16:0ACP) => 3-Oxooctadecanoyl-[acyl-carrier protein] + Acyl carrier protein + CO2 in the cytosol. 3-oxoacyl-[acyl-carrier-protein] synthase (n-C18:0) (EC 2.3.1.41), encoded by WP_019586237.1 or WP_019586729.1 or WP_019587524.1 or WP_019587528.1.
- 3-Oxooctadecanoyl-[acyl-carrier protein] + H+ + NADPH <=> (R)-3-Hydroxyoctadecanoyl-[acyl-carrier protein] + NADP+ in the cytosol. 3-oxoacyl-[acyl-carrier-protein] reductase (n-C18:0) (EC 1.1.1.100), encoded by WP_019586057.1 or WP_019586169.1 or WP_019586607.1 or WP_019587857.1 or WP_026332503.1 or WP_026332584.1.
- (R)-3-Hydroxyoctadecanoyl-[acyl-carrier protein] => H2O + Trans-octadec-2-enoyl-[acyl-carrier protein] in the cytosol. 3-hydroxyacyl-[acyl-carrier-protein] dehydratase (n-C18:0) (EC 4.2.1.61), encoded by WP_019585619.1.
- H+ + NADH + Trans-octadec-2-enoyl-[acyl-carrier protein] => NAD+ + Octadecanoyl-ACP (n-C18:0ACP) in the cytosol. Enoyl-[acyl-carrier-protein] reductase (NADH) (n-C18:0) (EC 1.3.1.9), encoded by WP_019587450.1.
- H+ + NADPH + Trans-octadec-2-enoyl-[acyl-carrier protein] => NADP+ + Octadecanoyl-ACP (n-C18:0ACP) in the cytosol. Enoyl-[acyl-carrier-protein] reductase (NADPH) (n-C18:0) (EC 1.3.1.10), encoded by WP_019587450.1.
- Acyl carrier protein + ATP + Tetradecanoate (n-C14:0) => AMP + Myristoyl-ACP (n-C14:0ACP) + Diphosphate in the cytosol. Acyl-[acyl-carrier-protein] synthetase (n-C14:0) (EC 6.2.1.20), encoded by WP_019586098.1 or (WP_019586535.1 and WP_019587525.1).
- Acyl carrier protein + ATP + Tetradecenoate (n-C14:1) => AMP + Diphosphate + Cis-tetradec-7-enoyl-[acyl-carrier protein] (n-C14:1) in the cytosol. Acyl-[acyl-carrier-protein] synthetase  (n-C14:1) (EC 6.2.1.20), encoded by WP_019586098.1 or (WP_019586535.1 and WP_019587525.1).
- H+ + Malonyl-[acyl-carrier protein] + Cis-tetradec-7-enoyl-[acyl-carrier protein] (n-C14:1) => 3-oxo-cis-palm-9-eoyl-[acyl-carrier protein] + Acyl carrier protein + CO2 in the cytosol. 3-oxoacyl-[acyl-carrier-protein] synthase (n-C16:1) (EC 2.3.1.41), encoded by WP_019586237.1 or WP_019586729.1 or WP_019587524.1 or WP_019587528.1.
- 3-oxo-cis-palm-9-eoyl-[acyl-carrier protein] + H+ + NADPH => (R)-3-hydroxy-cis-palm-9-eoyl-[acyl-carrier protein] + NADP+ in the cytosol. 3-oxoacyl-[acyl-carrier-protein] reductase (n-C16:1) (EC 1.1.1.100), encoded by WP_019586057.1 or WP_019586169.1 or WP_019586607.1 or WP_019587857.1 or WP_026332503.1 or WP_026332584.1.
- (R)-3-hydroxy-cis-palm-9-eoyl-[acyl-carrier protein] => H2O + Trans-3-cis-9-palmitoleoyl-[acyl-carrier protein] in the cytosol. 3-hydroxyacyl-[acyl-carrier-protein] dehydratase (n-C16:1) (EC 4.2.1.61), encoded by WP_019585619.1.
- H+ + NADH + Trans-3-cis-9-palmitoleoyl-[acyl-carrier protein] => Cis-hexadec-9-enoyl-[acyl-carrier protein] (n-C16:1) + NAD+ in the cytosol. Enoyl-[acyl-carrier-protein] reductase (NADH) (n-C16:1) (EC 1.3.1.9), encoded by WP_019587450.1.
- H+ + Cis-hexadec-9-enoyl-[acyl-carrier protein] (n-C16:1) + Malonyl-[acyl-carrier protein] => 3-oxo-cis-vacc-11-enoyl-[acyl-carrier protein] + Acyl carrier protein + CO2 in the cytosol. 3-oxoacyl-[acyl-carrier-protein] synthase (n-C18:1) (EC 2.3.1.179), encoded by WP_019586237.1 or WP_019586729.1 or WP_019587524.1 or WP_019587528.1.
- 3-oxo-cis-vacc-11-enoyl-[acyl-carrier protein] + H+ + NADPH => (R)-3-hydroxy-cis-vacc-11-enoyl-[acyl-carrier protein] + NADP+ in the cytosol. 3-oxoacyl-[acyl-carrier-protein] reductase (n-C18:1) (EC 1.1.1.100), encoded by WP_019586057.1 or WP_019586169.1 or WP_019586607.1 or WP_019587857.1 or WP_026332503.1 or WP_026332584.1.
- (R)-3-hydroxy-cis-vacc-11-enoyl-[acyl-carrier protein] => H2O + Trans-3-cis-11-vacceoyl-[acyl-carrier protein] in the cytosol. 3-hydroxyacyl-[acyl-carrier-protein] dehydratase (n-C18:1) (EC 4.2.1.61), encoded by WP_019585619.1.
- H+ + NADH + Trans-3-cis-11-vacceoyl-[acyl-carrier protein] => NAD+ + Cis-octadec-11-enoyl-[acyl-carrier protein] (n-C18:1) in the cytosol. Enoyl-[acyl-carrier-protein] reductase (NADH) (n-C18:1) (EC 1.3.1.9), encoded by WP_019587450.1.
- H+ + NADPH + Trans-3-cis-11-vacceoyl-[acyl-carrier protein] => NADP+ + Cis-octadec-11-enoyl-[acyl-carrier protein] (n-C18:1) in the cytosol. Enoyl-[acyl-carrier-protein] reductase (NADPH) (n-C18:1) (EC 1.3.1.10), encoded by WP_019587450.1.
- Acyl carrier protein + ATP + Hexadecanoate (n-C16:0) => AMP + Palmitoyl-ACP (n-C16:0ACP) + Diphosphate in the cytosol. Acyl-[acyl-carrier-protein] synthetase  (n-C16:0) (EC 6.2.1.20), encoded by WP_019586098.1 or (WP_019586535.1 and WP_019587525.1).
- Acyl carrier protein + ATP + Hexadecenoate (n-C16:1) => AMP + Cis-hexadec-9-enoyl-[acyl-carrier protein] (n-C16:1) + Diphosphate in the cytosol. Acyl-[acyl-carrier-protein] synthetase  (n-C16:1), encoded by WP_019586098.1 or (WP_019586535.1 and WP_019587525.1).
- Acyl carrier protein + ATP + Octadecenoate (n-C18:1) => AMP + Cis-octadec-11-enoyl-[acyl-carrier protein] (n-C18:1) + Diphosphate in the cytosol. Acyl-[acyl-carrier-protein] synthetase  (n-C18:1), encoded by WP_019586098.1 or (WP_019586535.1 and WP_019587525.1).
- Acyl carrier protein + ATP + Octadecanoate (n-C18:0) => AMP + Octadecanoyl-ACP (n-C18:0ACP) + Diphosphate in the cytosol. Acyl-[acyl-carrier-protein] synthetase  (n-C18:0) (EC 6.2.1.20), encoded by WP_019586098.1 or (WP_019586535.1 and WP_019587525.1).
- Acyl carrier protein + ATP + Dodecanoate (n-C12:0) => AMP + Dodecanoyl-ACP (n-C12:0ACP) + Diphosphate in the cytosol. Acyl-[acyl-carrier-protein] synthetase  (n-C12:0) (EC 6.2.1.), encoded by WP_019586098.1 or (WP_019586535.1 and WP_019587525.1).
- Acyl carrier protein + ATP + Decanoate (n-C10:0) => AMP + Decanoyl-ACP (n-C10:0ACP) + Diphosphate in the cytosol. Acyl-[acyl-carrier-protein] synthetase  (n-C10:0) (EC 6.2.1.20), encoded by WP_019586098.1 or (WP_019586535.1 and WP_019587525.1).
- Acyl carrier protein + ATP + Octanoate (n-C8:0) => AMP + Octanoyl-ACP (n-C8:0ACP) + Diphosphate in the cytosol. Acyl-[acyl-carrier-protein] synthetase  (n-C8:0) (EC 6.2.1.), encoded by WP_019586098.1 or (WP_019586535.1 and WP_019587525.1).
- H+ + NADPH + Trans-3-cis-9-palmitoleoyl-[acyl-carrier protein] => Cis-hexadec-9-enoyl-[acyl-carrier protein] (n-C16:1) + NADP+ in the cytosol. Enoyl-[acyl-carrier-protein] reductase (NADPH) (n-C16:1) (EC 1.3.1.10), encoded by WP_019587450.1.
- H+ + NADPH + Trans-Hexadec-2-enoyl-[acyl-carrier protein] => NADP+ + Palmitoyl-ACP (n-C16:0ACP) in the cytosol. Enoyl-[acyl-carrier-protein] reductase (NADPH) (n-C16:0) (EC 1.3.1.10), encoded by WP_019587450.1.
- H+ + NADPH + Trans-Tetradec-2-enoyl-[acyl-carrier protein] => Myristoyl-ACP (n-C14:0ACP) + NADP+ in the cytosol. Enoyl-[acyl-carrier-protein] reductase (NADPH) (n-C14:0) (EC 2.3.1.86), encoded by WP_019587450.1.
- H+ + NADPH + Trans-Dodec-2-enoyl-[acyl-carrier protein] => Dodecanoyl-ACP (n-C12:0ACP) + NADP+ in the cytosol. Enoyl-[acyl-carrier-protein] reductase (NADPH) (n-C12:0) (EC 2.3.1.86), encoded by WP_019587450.1.
- H+ + NADPH + Trans-Dec-2-enoyl-[acyl-carrier protein] => Decanoyl-ACP (n-C10:0ACP) + NADP+ in the cytosol. Enoyl-[acyl-carrier-protein] reductase (NADPH) (n-C10:0) (EC 2.3.1.86), encoded by WP_019587450.1.
- Trans-Dec-2-enoyl-[acyl-carrier protein] <=> Cis-dec-3-enoyl-[acyl-carrier protein] (n-C10:1) in the cytosol. Trans-2-decenoyl-ACP isomerase, no gene assigned.
- Cis-dec-3-enoyl-[acyl-carrier protein] (n-C10:1) + H+ + Malonyl-[acyl-carrier protein] => 3-oxo-cis-dodec-5-enoyl-[acyl-carrier protein] + Acyl carrier protein + CO2 in the cytosol. 3-oxoacyl-[acyl-carrier-protein] synthase (n-C12:1) (EC 2.3.1.41), encoded by WP_019586237.1 or WP_019586729.1 or WP_019587524.1 or WP_019587528.1.
- 3-oxo-cis-dodec-5-enoyl-[acyl-carrier protein] + H+ + NADPH => (R)-3-hydroxy-cis-dodec-5-enoyl-[acyl-carrier protein] + NADP+ in the cytosol. 3-oxoacyl-[acyl-carrier-protein] reductase (n-C12:1) (EC 1.1.1.100), encoded by WP_019586057.1 or WP_019586169.1 or WP_019586607.1 or WP_019587857.1 or WP_026332503.1 or WP_026332584.1.
- (R)-3-hydroxy-cis-dodec-5-enoyl-[acyl-carrier protein] => H2O + Trans-3-cis-5-dodecenoyl-[acyl-carrier protein] in the cytosol. 3-hydroxyacyl-[acyl-carrier-protein] dehydratase (n-C12:1) (EC 4.2.1.61), encoded by WP_019585619.1.
- H+ + NADH + Trans-3-cis-5-dodecenoyl-[acyl-carrier protein] => Cis-dodec-5-enoyl-[acyl-carrier protein] (n-C12:1) + NAD+ in the cytosol. Enoyl-[acyl-carrier-protein] reductase (NADH) (n-C12:1) (EC 1.3.1.9), encoded by WP_019587450.1.
- Cis-dodec-5-enoyl-[acyl-carrier protein] (n-C12:1) + H+ + Malonyl-[acyl-carrier protein] => 3-oxo-cis-myristol-7-eoyl-[acyl-carrier protein] + Acyl carrier protein + CO2 in the cytosol. 3-oxoacyl-[acyl-carrier-protein] synthase (n-C14:1) (EC 2.3.1.41), encoded by WP_019586237.1 or WP_019586729.1 or WP_019587524.1 or WP_019587528.1.
- 3-oxo-cis-myristol-7-eoyl-[acyl-carrier protein] + H+ + NADPH => (R)-3-hydroxy-cis-myristol-7-eoyl-[acyl-carrier protein] + NADP+ in the cytosol. 3-oxoacyl-[acyl-carrier-protein] reductase (n-C14:1) (EC 1.1.1.100), encoded by WP_019586057.1 or WP_019586169.1 or WP_019586607.1 or WP_019587857.1 or WP_026332503.1 or WP_026332584.1.
- (R)-3-hydroxy-cis-myristol-7-eoyl-[acyl-carrier protein] => H2O + Trans-3-cis-7-myristoleoyl-[acyl-carrier protein] in the cytosol. 3-hydroxyacyl-[acyl-carrier-protein] dehydratase (n-C14:1) (EC 4.2.1.61), encoded by WP_019585619.1.
- H+ + NADH + Trans-3-cis-7-myristoleoyl-[acyl-carrier protein] => NAD+ + Cis-tetradec-7-enoyl-[acyl-carrier protein] (n-C14:1) in the cytosol. Enoyl-[acyl-carrier-protein] reductase (NADH) (n-C14:1) (EC 1.3.1.9), encoded by WP_019587450.1.
- H+ + NADPH + Trans-3-cis-7-myristoleoyl-[acyl-carrier protein] => NADP+ + Cis-tetradec-7-enoyl-[acyl-carrier protein] (n-C14:1) in the cytosol. Enoyl-[acyl-carrier-protein] reductase (NADPH) (n-C14:1) (EC 1.3.1.10), encoded by WP_019587450.1.
- H+ + NADPH + Trans-3-cis-5-dodecenoyl-[acyl-carrier protein] => Cis-dodec-5-enoyl-[acyl-carrier protein] (n-C12:1) + NADP+ in the cytosol. Enoyl-[acyl-carrier-protein] reductase (NADPH) (n-C12:1) (EC 1.3.1.10), encoded by WP_019587450.1.
- H+ + NADPH + Trans-Oct-2-enoyl-[acyl-carrier protein] => NADP+ + Octanoyl-ACP (n-C8:0ACP) in the cytosol. Enoyl-[acyl-carrier-protein] reductase (NADPH) (n-C8:0) (EC 2.3.1.86), encoded by WP_019587450.1.
- H+ + NADPH + Trans-Hex-2-enoyl-[acyl-carrier protein] => Hexanoyl-ACP (n-C6:0ACP) + NADP+ in the cytosol. Enoyl-[acyl-carrier-protein] reductase (NADPH) (n-C6:0) (EC 2.3.1.86), encoded by WP_019587450.1.
- But-2-enoyl-[acyl-carrier protein] + H+ + NADPH => Butyryl-ACP (n-C4:0ACP) + NADP+ in the cytosol. Enoyl-[acyl-carrier-protein] reductase (NADPH) (n-C4:0) (EC 2.3.1.86), encoded by WP_019587450.1.
- 2 D-Alanine + ATP <=> ADP + D-Alanyl-D-alanine + H+ + Phosphate in the cytosol. D-alanine-D-alanine ligase (reversible) (EC 6.3.2.4), encoded by WP_019588082.1.
- D-Alanyl-D-alanine + ATP + UDP-N-acetylmuramoyl-L-alanyl-D-gamma-glutamyl-meso-2,6-diaminopimelate => ADP + H+ + Phosphate + UDP-N-acetylmuramoyl-L-alanyl-D-glutamyl-meso-2,6-diaminopimeloyl-D-alanyl-D-alanine in the cytosol. UDP-N-acetylmuramoyl-L-alanyl-D-glutamyl-meso-2,6-diaminopimeloyl-D-alanyl-D-alanine synthetase (EC 6.3.2.10), encoded by WP_019585961.1.
- Undecaprenyl phosphate + UDP-N-acetylmuramoyl-L-alanyl-D-glutamyl-meso-2,6-diaminopimeloyl-D-alanyl-D-alanine => Undecaprenyl-diphospho-N-acetylmuramoyl-L-alanyl-D-glutamyl-meso-2,6-diaminopimeloyl-D-alanyl-D-alanine + UMP in the cytosol. Phospho-N-acetylmuramoyl-pentapeptide-transferase (meso-2,6-diaminopimelate) (EC 2.7.8.13), encoded by WP_019588301.1.
- UDP-N-acetyl-D-glucosamine + Undecaprenyl-diphospho-N-acetylmuramoyl-L-alanyl-D-glutamyl-meso-2,6-diaminopimeloyl-D-alanyl-D-alanine => H+ + Undecaprenyl-diphospho-N-acetylmuramoyl-(N-acetylglucosamine)-L-ala-D-glu-meso-2,6-diaminopimeloyl-D-ala-D-ala + UDP in the cytosol. UDP-N-acetylglucosamine-N-acetylmuramyl-(pentapeptide)pyrophosphoryl-undecaprenol N-acetylglucosamine transferase (EC 2.4.1.227), encoded by WP_019585617.1 or WP_026332213.1.
- Undecaprenyl-diphospho-N-acetylmuramoyl-(N-acetylglucosamine)-L-ala-D-glu-meso-2,6-diaminopimeloyl-D-ala-D-ala [cytosol] <=> Undecaprenyl-diphospho-N-acetylmuramoyl-(N-acetylglucosamine)-L-ala-D-glu-meso-2,6-diaminopimeloyl-D-ala-D-ala [extracellular space]. PBP substrate translocator, no gene assigned.
- Ethanolamine => Acetaldehyde + Ammonium in the cytosol. Ethanolamine ammonia-lyase (EC 4.3.1.7), encoded by WP_019586004.1 and WP_019586005.1.
- ATP [cytosol] + CoA [cytosol] + Decanoate (n-C10:0) [periplasm] + H+ [periplasm] => AMP [cytosol] + Decanoyl-CoA (n-C10:0CoA) [cytosol] + H+ [cytosol] + Diphosphate [cytosol]. Fatty-acid-CoA ligase (decanoate transport via vectoral Co-A coupling), encoded by WP_019587277.1.
- Decanoyl-CoA (n-C10:0CoA) + H2O => CoA + Decanoate (n-C10:0) + H+ in the cytosol. Fatty-acid-CoA thioesterase (decanoate) (EC 3.1.2.2), no gene assigned.
- ATP [cytosol] + CoA [cytosol] + Dodecanoate (n-C12:0) [periplasm] + H+ [periplasm] => AMP [cytosol] + Dodecanoyl-CoA (n-C12:0CoA) [cytosol] + H+ [cytosol] + Diphosphate [cytosol]. Fatty-acid-CoA ligase (dodecanoate transport via vectoral Co-A coupling), encoded by WP_019587277.1.
- ATP [cytosol] + CoA [cytosol] + H+ [periplasm] + Tetradecanoate (n-C14:0) [periplasm] => AMP [cytosol] + H+ [cytosol] + Diphosphate [cytosol] + Tetradecanoyl-CoA (n-C14:0CoA) [cytosol]. Fatty-acid-CoA ligase (tetradecanoate transport via vectoral Co-A coupling), encoded by WP_019587277.1.
- H2O + Tetradecanoyl-CoA (n-C14:0CoA) => CoA + H+ + Tetradecanoate (n-C14:0) in the cytosol. Fatty-acid-CoA thioesterase (tetradecanoate) (EC 3.1.2.2), encoded by WP_019586428.1.
- ATP [cytosol] + CoA [cytosol] + H+ [periplasm] + Tetradecenoate (n-C14:1) [periplasm] => AMP [cytosol] + H+ [cytosol] + Diphosphate [cytosol] + Tetradecenoyl-CoA (n-C14:1CoA) [cytosol]. Fatty-acid-CoA ligase (tetradecenoate transport via vectoral Co-A coupling), encoded by WP_019587277.1.
- ATP [cytosol] + CoA [cytosol] + H+ [periplasm] + Hexadecanoate (n-C16:0) [periplasm] => AMP [cytosol] + H+ [cytosol] + Palmitoyl-CoA (n-C16:0CoA) [cytosol] + Diphosphate [cytosol]. Fatty-acid-CoA ligase (hexadecanoate transport via vectoral Co-A coupling), encoded by WP_019587277.1.
- H2O + Palmitoyl-CoA (n-C16:0CoA) => CoA + H+ + Hexadecanoate (n-C16:0) in the cytosol. Fatty-acid-CoA thioesterase (hexadecanoate) (EC 3.1.2.22), encoded by WP_019586428.1.
- ATP [cytosol] + CoA [cytosol] + H+ [periplasm] + Hexadecenoate (n-C16:1) [periplasm] => AMP [cytosol] + H+ [cytosol] + Hexadecenoyl-CoA (n-C16:1CoA) [cytosol] + Diphosphate [cytosol]. Fatty-acid-CoA ligase (hexadecenoate transport via vectoral Co-A coupling), encoded by WP_019587277.1.
- H2O + Hexadecenoyl-CoA (n-C16:1CoA) => CoA + H+ + Hexadecenoate (n-C16:1) in the cytosol. Fatty-acid-CoA thioesterase (hexadecenoate), encoded by WP_019586428.1.
- ATP [cytosol] + CoA [cytosol] + H+ [periplasm] + Octadecanoate (n-C18:0) [periplasm] => AMP [cytosol] + H+ [cytosol] + Diphosphate [cytosol] + Stearoyl-CoA (n-C18:0CoA) [cytosol]. Fatty-acid-CoA ligase (octadecanoate transport via vectoral Co-A coupling), encoded by WP_019587277.1.
- H2O + Stearoyl-CoA (n-C18:0CoA) => CoA + H+ + Octadecanoate (n-C18:0) in the cytosol. Fatty-acid-CoA thioesterase (octadecanoate) (EC 3.1.2.2), no gene assigned.
- ATP [cytosol] + CoA [cytosol] + H+ [periplasm] + Octadecenoate (n-C18:1) [periplasm] => AMP [cytosol] + H+ [cytosol] + Octadecenoyl-CoA (n-C18:1CoA) [cytosol] + Diphosphate [cytosol]. Fatty-acid-CoA ligase (octadecenoate transport via vectoral Co-A coupling), encoded by WP_019587277.1.
- ATP [cytosol] + CoA [cytosol] + H+ [periplasm] + Hexanoate (n-C6:0) [periplasm] => AMP [cytosol] + H+ [cytosol] + Hexanoyl-CoA (n-C6:0CoA) [cytosol] + Diphosphate [cytosol]. Fatty-acid-CoA ligase (hexanoate transport via vectoral Co-A coupling), encoded by WP_019587277.1.
- ATP [cytosol] + CoA [cytosol] + H+ [periplasm] + Octanoate (n-C8:0) [periplasm] => AMP [cytosol] + H+ [cytosol] + Octanoyl-CoA (n-C8:0CoA) [cytosol] + Diphosphate [cytosol]. Fatty-acid-CoA ligase (octanoate transport via vectoral Co-A coupling), encoded by WP_019587277.1.
- H2O + Octanoyl-CoA (n-C8:0CoA) => CoA + H+ + Octanoate (n-C8:0) in the cytosol. Fatty-acid-CoA thioesterase (octanoate), no gene assigned.
- Acetyl-CoA + D-Glucosamine 1-phosphate => N-Acetyl-D-glucosamine 1-phosphate + CoA + H+ in the cytosol. Glucosamine-1-phosphate N-acetyltransferase (EC 2.3.1.157), encoded by WP_019587023.1.
- N-Acetyl-D-glucosamine 1-phosphate + H+ + UTP => Diphosphate + UDP-N-acetyl-D-glucosamine in the cytosol. UDP-N-acetylglucosamine diphosphorylase (EC 2.7.7.23), encoded by WP_019587023.1.
- Phosphoenolpyruvate + UDP-N-acetyl-D-glucosamine => Phosphate + UDP-N-acetyl-3-O-(1-carboxyvinyl)-D-glucosamine in the cytosol. UDP-N-acetylglucosamine 1-carboxyvinyltransferase (EC 2.5.1.7), encoded by WP_019588684.1.
- H+ + NADPH + UDP-N-acetyl-3-O-(1-carboxyvinyl)-D-glucosamine => NADP+ + UDP-N-acetylmuramate in the cytosol. UDP-N-acetylenolpyruvoylglucosamine reductase (EC 1.3.1.98), encoded by WP_026332214.1.
- L-Alanine + ATP + UDP-N-acetylmuramate => ADP + H+ + Phosphate + UDP-N-acetylmuramoyl-L-alanine in the cytosol. UDP-N-acetylmuramoyl-L-alanine synthetase (EC 6.3.2.8), encoded by WP_019585120.1.
- ATP + D-Glutamate + UDP-N-acetylmuramoyl-L-alanine => ADP + H+ + Phosphate + UDP-N-acetylmuramoyl-L-alanyl-D-glutamate in the cytosol. UDP-N-acetylmuramoyl-L-alanyl-D-glutamate synthetase (EC 6.3.2.9), encoded by WP_019586964.1.
- Meso-2,6-Diaminoheptanedioate + ATP + UDP-N-acetylmuramoyl-L-alanyl-D-glutamate => ADP + H+ + Phosphate + UDP-N-acetylmuramoyl-L-alanyl-D-gamma-glutamyl-meso-2,6-diaminopimelate in the cytosol. UDP-N-acetylmuramoyl-L-alanyl-D-glutamyl-meso-2,6-diaminopimelate synthetase (EC 6.3.2.13), encoded by WP_019587223.1.
- CTP + D-Glucose 1-phosphate + H+ <=> Diphosphate + CDP-glucose in the cytosol. Alpha-D-glucose cytidylyltransferase (EC 2.7.7.33), no gene assigned.
- CDP-glucose => H2O + CDP-4-dehydro-6-deoxy-D-glucose in the cytosol. CDP glucose 4 6 dehydratase (EC 4.2.1.45), no gene assigned.
- H+ + NADH + CDP-4-dehydro-6-deoxy-D-glucose => H2O + NAD+ + CDP-4-dehydro-3-6-dideoxy-D-glucose in the cytosol. CDP 4 dehydro 6 deoxyglucose reductase, no gene assigned.
- H+ + NADH + CDP-4-dehydro-3-6-dideoxy-D-glucose => NAD+ + CDP-abequose in the cytosol. CDP abequose synthase, no gene assigned.
- DTTP + D-Glucose 1-phosphate + H+ => DTDPglucose + Diphosphate in the cytosol. Glucose-1-phosphate thymidylyltransferase (EC 2.7.7.24), encoded by WP_019588418.1.
- DTDPglucose => DTDP-4-dehydro-6-deoxy-D-glucose + H2O in the cytosol. DTDPglucose 4,6-dehydratase (EC 4.2.1.46), encoded by WP_019586144.1 or WP_019586247.1 or WP_019588417.1.
- DTDP-4-dehydro-6-deoxy-D-glucose => DTDP-4-dehydro-6-deoxy-L-mannose in the cytosol. DTDP-4-dehydrorhamnose 3,5-epimerase (EC 5.1.3.13), no gene assigned.
- DTDP-4-dehydro-6-deoxy-L-mannose + H+ + NADPH => DTDP-L-rhamnose + NADP+ in the cytosol. DTDP-4-dehydrorhamnose reductase (EC 1.1.1.133), encoded by WP_019587477.1.
- D-Glucose 1-phosphate + H+ + UTP => Diphosphate + UDPglucose in the cytosol. UTP-glucose-1-phosphate uridylyltransferase (irreversible) (EC 2.7.7.9), encoded by WP_019587355.1.
- H2O + 2 NAD+ + UDPglucose => 3 H+ + 2 NADH + UDP-D-glucuronate in the cytosol. UDPglucose 6-dehydrogenase (EC 1.1.1.22), encoded by WP_019588444.1.
- D-Fructose 6-phosphate + L-Glutamine => D-Glucosamine 6-phosphate + L-Glutamate in the cytosol. Glutamine-fructose-6-phosphate transaminase (EC 2.6.1.16), encoded by WP_019587901.1.
- D-Glucosamine 1-phosphate <=> D-Glucosamine 6-phosphate in the cytosol. Phosphoglucosamine mutase (EC 5.4.2.10), encoded by WP_019585160.1 or WP_019586276.1.
- D-Glutamate <=> L-Glutamate in the cytosol. Glutamate racemase (EC 5.1.1.3), encoded by WP_019588757.1.
- H2O + 1D-myo-Inositol 1-phosphate => Myo-Inositol + Phosphate in the cytosol. Myo-inositol 1-phosphatase (EC 3.1.3.25), encoded by WP_040382274.1.
- Acetyl-CoA + Undecaprenyl diphosphate galactose-rhamnose-mannose-abequose => CoA + Undecaprenyl diphosphate galactose-rhamnose-mannose-abequose-acetyl in the cytosol. O-antigen Acetyl-Transferase, no gene assigned.
- H2O + Undecaprenyl diphosphate => H+ + Phosphate + Undecaprenyl phosphate in the cytosol. Undecaprenyl-diphosphatase, encoded by WP_019584817.1.
- H2O + Undecaprenyl diphosphate => H+ + Phosphate + Undecaprenyl phosphate in the extracellular space. Undecaprenyl-diphosphatase (periplasm), encoded by WP_019584817.1.
- GDP-D-mannose + H2O => GMP + 2 H+ + D-Mannose 1-phosphate in the cytosol. GDP-mannose phyrophosphatase (EC 3.6.1.21), no gene assigned.
- GDP + H+ + D-Mannose 1-phosphate => GDP-D-mannose + Phosphate in the cytosol. Mannose-1-phosphate guanylyltransferase (GDP) (EC 2.7.7.22), encoded by WP_019586145.1 or WP_019587354.1.